A KEGG organism pathway
Organism: Paenibacillus graminis (Prokaryotes > Bacteria > Bacilli > Paenibacillus)
Derived from the reference map by orthology, which does not show that the pathway is active here.

Reactions
  Chloroacetaldehyde => Chloroacetic acid. Chloroacetaldehyde + NAD+ + H2O <=> Chloroacetic acid + NADH + H+ (R05286, EC 1.2.1.3). Catalysed by aldehyde dehydrogenase (NAD+): PGRAT_30950.
  Chloroacetic acid => Glycolate. Chloroacetic acid + H2O <=> Glycolate + Hydrochloric acid (R05287, EC 3.8.1.2). Catalysed by 2-haloacid dehalogenase: PGRAT_05435.
  trans-3-Chloro-2-propene-1-ol => trans-3-Chloroallyl aldehyde. trans-3-Chloro-2-propene-1-ol + NAD+ <=> trans-3-Chloroallyl aldehyde + NADH + H+ (R05233, EC 1.1.1.1). Catalysed by S-(hydroxymethyl)glutathione dehydrogenase / alcohol dehydrogenase: PGRAT_16040, PGRAT_16815; acetaldehyde dehydrogenase / alcohol dehydrogenase: PGRAT_00990, PGRAT_21980.
  trans-3-Chloroallyl aldehyde => trans-3-Chloroacrylic acid. trans-3-Chloroallyl aldehyde + H2O <=> trans-3-Chloroacrylic acid + 2 H+ (R05237, EC 1.2.1.3). Catalysed by aldehyde dehydrogenase (NAD+): PGRAT_30950.
  cis-3-Chloro-2-propene-1-ol => cis-3-Chloroallyl aldehyde. cis-3-Chloro-2-propene-1-ol + NAD+ <=> cis-3-Chloroallyl aldehyde + NADH + H+ (R05234, EC 1.1.1.1). Catalysed by S-(hydroxymethyl)glutathione dehydrogenase / alcohol dehydrogenase: PGRAT_16040, PGRAT_16815; acetaldehyde dehydrogenase / alcohol dehydrogenase: PGRAT_00990, PGRAT_21980.
  cis-3-Chloroallyl aldehyde => cis-3-Chloroacrylic acid. cis-3-Chloroallyl aldehyde + H2O <=> cis-3-Chloroacrylic acid + 2 H+ (R05238, EC 1.2.1.3). Catalysed by aldehyde dehydrogenase (NAD+): PGRAT_30950.
  Acetylene => Ethylene. Acetylene + Reduced ferredoxin + 2 H+ + ATP + H2O <=> Ethylene + Oxidized ferredoxin + ADP + Orthophosphate (R05496, EC 1.18.6.1). Catalysed by nitrogenase molybdenum-iron protein alpha chain: PGRAT_26425; nitrogenase iron protein NifH: nifH (PGRAT_26430); nitrogenase molybdenum-iron protein beta chain: PGRAT_26420.

The pathway described above: Chloroalkane and chloroalkene degradation - Paenibacillus graminis
KEGG pathway pgm00625
Class: Metabolism > Xenobiotics biodegradation and metabolism
